# Cysteine and methionine metabolism - Haloarcula marismortui ATCC 33800
KEGG pathway hsin00270
Organism: Haloarcula marismortui ATCC 33800 (Prokaryotes > Archaea > Methanobacteriota > Haloarcula)
Projected from a reference pathway through KEGG orthologs, so not all of it need apply to this organism.
Class: Metabolism > Amino acid metabolism

Cysteine and methionine are sulfur-containing amino acids. Cysteine is synthesized from serine through different pathways in different organism groups. In bacteria and plants, cysteine is converted from serine (via acetylserine) by transfer of hydrogen sulfide. In animals, methionine-derived homocysteine is used as sulfur source and its condensation product with serine (cystathionine) is converted to cysteine. Cysteine is metabolized to pyruvate in multiple routes. Methionine is an essential amino acid, which animals cannot synthesize. In bacteria and plants, methionine is synthesized from aspartate. S-Adenosylmethionine (SAM), synthesized from methionine and ATP, is a methyl group donor in many important transfer reactions including DNA methylation for regulation of gene expression. SAM may also be used to regenerate methionine in the methionine salvage pathway.

## Cysteine biosynthesis, serine => cysteine (module M00021, complete in this genome)
1. L-Serine <=> O-Acetyl-L-serine. L-Serine + Acetyl-CoA <=> O-Acetyl-L-serine + CoA (R00586, EC 2.3.1.30). Catalysed by serine O-acetyltransferase: KDQ40_19660, cysE (KDQ40_04965).
2. O-Acetyl-L-serine + Hydrogen sulfide => L-Cysteine. O-Acetyl-L-serine + Hydrogen sulfide <=> L-Cysteine + Acetate (R00897, EC 2.5.1.47). Catalysed by cysteine synthase: cysK (KDQ40_09065), KDQ40_04295.

## Methionine biosynthesis, aspartate => homoserine => methionine (module M00017, partly present)
1. L-Aspartate => 4-Phospho-L-aspartate. ATP + L-Aspartate <=> ADP + 4-Phospho-L-aspartate (R00480, EC 2.7.2.4). Catalysed by aspartate kinase: KDQ40_13865.
2. 4-Phospho-L-aspartate => L-Aspartate 4-semialdehyde. L-Aspartate 4-semialdehyde + Orthophosphate + NADP+ <=> 4-Phospho-L-aspartate + NADPH + H+ (R02291, EC 1.2.1.11). Catalysed by aspartate-semialdehyde dehydrogenase: asd (KDQ40_08005).
3. L-Aspartate 4-semialdehyde <=> L-Homoserine. L-Homoserine + NAD+ <=> L-Aspartate 4-semialdehyde + NADH + H+ (R01773, EC 1.1.1.3). Catalysed by homoserine dehydrogenase: KDQ40_15245. Alternatively: L-Homoserine + NADP+ <=> L-Aspartate 4-semialdehyde + NADPH + H+ (R01775, EC 1.1.1.3). Catalysed by homoserine dehydrogenase: KDQ40_15245.
4. L-Homoserine <=> O-Succinyl-L-homoserine. Succinyl-CoA + L-Homoserine <=> CoA + O-Succinyl-L-homoserine (R01777, EC 2.3.1.46). Catalysed by homoserine O-acetyltransferase/O-succinyltransferase: metX (KDQ40_12085).
5. O-Succinyl-L-homoserine => L-Cystathionine. Reaction R03260. No gene is listed for this step.
6. From the product of step 3: L-Homoserine => O-Phospho-L-homoserine. ATP + L-Homoserine <=> ADP + O-Phospho-L-homoserine (R01771, EC 2.7.1.39). Catalysed by homoserine kinase: KDQ40_10585.
7. O-Phospho-L-homoserine => L-Cystathionine. Reaction R13363. No gene is listed for this step.
8. L-Cystathionine => L-Homocysteine. Reaction R01286. No gene is listed for this step.
9. L-Homocysteine => L-Methionine. 5-Methyltetrahydropteroyltri-L-glutamate + L-Homocysteine <=> Tetrahydropteroyltri-L-glutamate + L-Methionine (R04405, EC 2.1.1.14). Catalysed by 5-methyltetrahydropteroyltriglutamate--homocysteine methyltransferase: KDQ40_08505, KDQ40_08510.

## Methionine degradation (module M00035, partly present)
1. L-Methionine => S-Adenosyl-L-methionine. Orthophosphate + Diphosphate + S-Adenosyl-L-methionine <=> ATP + L-Methionine + H2O (R00177, EC 2.5.1.6). Catalysed by S-adenosylmethionine synthetase: KDQ40_04310.
2. S-Adenosyl-L-methionine => S-Adenosyl-L-homocysteine. Reaction R04858. No gene is listed for this step.
3. S-Adenosyl-L-homocysteine => L-Homocysteine. S-Adenosyl-L-homocysteine + H2O <=> Adenosine + L-Homocysteine (R00192, EC 3.13.2.1). Catalysed by adenosylhomocysteinase: KDQ40_12890.
4. L-Serine + L-Homocysteine => L-Cystathionine. Reaction R01290. No gene is listed for this step.

## Further reactions
- S-Adenosylmethioninamine => 5'-Methylthioadenosine. S-Adenosylmethioninamine + Putrescine <=> 5'-Methylthioadenosine + Spermidine (R01920, EC 2.5.1.16). Catalysed by spermidine synthase: KDQ40_18115.
- L-Cystathionine <=> L-Cysteine. L-Cystathionine + H2O <=> L-Cysteine + Ammonia + 2-Oxobutanoate (R01001, EC 4.4.1.1). Catalysed by cystathionine gamma-lyase: KDQ40_15220.
- Methanethiol => L-Methionine. O-Acetyl-L-homoserine + Methanethiol <=> L-Methionine + Acetate (R00651, EC 2.5.1.49). Catalysed by O-acetylhomoserine (thiol)-lyase: KDQ40_12090, KDQ40_13655.
- 5'-Methylthioadenosine => 5'-S-Methyl-5'-thioinosine. 5'-Methylthioadenosine + H2O <=> 5'-S-Methyl-5'-thioinosine + Ammonia (R09660, EC 3.5.4.31). Catalysed by 5-methylthioadenosine/S-adenosylhomocysteine deaminase: KDQ40_12880, KDQ40_19995.
- S-Inosyl-L-homocysteine => S-Adenosyl-L-homocysteine. S-Adenosyl-L-homocysteine + H2O <=> S-Inosyl-L-homocysteine + Ammonia (R00193, EC 3.5.4.28). Catalysed by 5-methylthioadenosine/S-adenosylhomocysteine deaminase: KDQ40_12880, KDQ40_19995.
- L-Homoserine => O-Acetyl-L-homoserine. Acetyl-CoA + L-Homoserine <=> CoA + O-Acetyl-L-homoserine (R01776, EC 2.3.1.31). Catalysed by homoserine O-acetyltransferase/O-succinyltransferase: metX.
- O-Acetyl-L-homoserine => L-Homocysteine. O-Acetyl-L-homoserine + Hydrogen sulfide <=> L-Homocysteine + Acetate (R01287, EC 2.5.1.49). Catalysed by O-acetylhomoserine (thiol)-lyase: KDQ40_12090, KDQ40_13655.
- O-Acetyl-L-homoserine => L-Homocysteine. O-Acetyl-L-homoserine + Thiosulfate + Thioredoxin + H+ <=> L-Homocysteine + Sulfite + Thioredoxin disulfide + Acetate (R02026). Catalysed by O-acetylhomoserine (thiol)-lyase: KDQ40_12090, KDQ40_13655.
- 2-Oxobutanoate <=> (S)-2-Aminobutanoate. (S)-2-Aminobutanoate + 2-Oxoglutarate <=> 2-Oxobutanoate + L-Glutamate (R10991, EC 2.6.1.42). Catalysed by branched-chain amino acid aminotransferase: KDQ40_12055, KDQ40_06670.
- L-Cysteine <=> Pyruvate. L-Cysteine + H2O <=> Hydrogen sulfide + Pyruvate + Ammonia (R00782, EC 4.4.1.1). Catalysed by cystathionine gamma-lyase: KDQ40_15220.
- 3-Sulfino-L-alanine => 3-Sulfinylpyruvate. 3-Sulfino-L-alanine + 2-Oxoglutarate <=> 3-Sulfinylpyruvate + L-Glutamate (R02619, EC 2.6.1.1). Catalysed by aspartate aminotransferase: KDQ40_06760, KDQ40_09950, KDQ40_17010, KDQ40_03355.
- Mercaptopyruvate => Pyruvate. Mercaptopyruvate + Thioredoxin <=> Hydrogen sulfide + Pyruvate + Thioredoxin disulfide (R03105, EC 2.8.1.2). Catalysed by thiosulfate/3-mercaptopyruvate sulfurtransferase: KDQ40_16425, KDQ40_00275, KDQ40_00280.
- L-Cysteine <=> Mercaptopyruvate. L-Cysteine + 2-Oxoglutarate <=> Mercaptopyruvate + Glutamate (R00896, EC 2.6.1.1). Catalysed by aspartate aminotransferase: KDQ40_06760, KDQ40_09950, KDQ40_17010, KDQ40_03355.
- L-Cysteate <=> 3-Sulfopyruvate. L-Cysteate + 2-Oxoglutarate <=> 3-Sulfopyruvate + L-Glutamate (R02433, EC 2.6.1.1). Catalysed by aspartate aminotransferase: KDQ40_06760, KDQ40_09950, KDQ40_17010, KDQ40_03355.
- L-Cystine => Thiocysteine. L-Cystine + H2O <=> Pyruvate + Ammonia + Thiocysteine (R02408, EC 4.4.1.1). Catalysed by cystathionine gamma-lyase: KDQ40_15220.
- 3-Phosphonooxypyruvate <=> 3-Phospho-D-glycerate. 3-Phospho-D-glycerate + NAD+ <=> 3-Phosphonooxypyruvate + NADH + H+ (R01513, EC 1.1.1.95). Catalysed by D-3-phosphoglycerate dehydrogenase / 2-oxoglutarate reductase: serA (KDQ40_13730), KDQ40_00610, KDQ40_01940.
- O-Phospho-L-serine => L-Cysteine. O-Phospho-L-serine + Hydrogen sulfide <=> L-Cysteine + Orthophosphate (R07274, EC 2.5.1.47). Catalysed by cysteine synthase: cysK, KDQ40_04295.
- (2R)-3-Sulfolactate <=> 3-Sulfopyruvate. (2R)-3-Sulfolactate + NAD+ <=> 3-Sulfopyruvate + NADH + H+ (R07136, EC 1.1.1.37). Catalysed by malate dehydrogenase: KDQ40_13695.

## Modules complete in this genome
- Cysteine biosynthesis, serine => cysteine (M00021)
